EMBL GEMs Cephaloticoccus primus CAG34: Transport
Organism: Cephaloticoccus primus CAG34
43 reactions and 22 genes.
The model file names no subsystems; reactions are grouped by the subsystem or pathway that their identifiers have in BiGG, VMH, KEGG or MetaCyc, so a group may be only a fragment of its pathway.

1. 4 aminobenzoate extracellular to cytosol (ABZtex)
   4-Aminobenzoate [extracellular space] <-> 4-Aminobenzoate [cytosol]

2. N acetyl D mannosamine proton symport (ACMANAt2)
   N-Acetyl-D-mannosamine [extracellular space] + H+ [extracellular space] -> N-Acetyl-D-mannosamine [cytosol] + H+ [cytosol]

3. L-alanine transport via ABC system (ALAabc)
   ATP [cytosol] + H2O [cytosol] + L-Alanine [extracellular space] -> ADP [cytosol] + L-Alanine [cytosol] + H+ [cytosol] + Phosphate [cytosol]
   Genes: WP_068631124.1 and WP_068631126.1 and WP_068631137.1 and WP_082780701.1 and WP_082781051.1

4. L-arabinose transport via ABC system (ARBabc), EC 3.6.3.17
   ATP [cytosol] + H2O [cytosol] + L-Arabinose [extracellular space] -> ADP [cytosol] + L-Arabinose [cytosol] + H+ [cytosol] + Phosphate [cytosol]
   Genes: WP_068629667.1 or (WP_068629957.1 and WP_068629959.1 and WP_082780912.1)

5. Cadmium transport out via ABC system (CD2abc1), EC 3.6.3.46
   ATP [cytosol] + Cadmium [cytosol] + H2O [cytosol] -> ADP [cytosol] + H+ [cytosol] + Phosphate [cytosol] + Cadmium [extracellular space]
   Genes: WP_068630222.1

6. Citrate transport in via Ni complex (CITt12)
   Citrate [extracellular space] + H+ [extracellular space] + Nickel [extracellular space] -> Citrate [cytosol] + H+ [cytosol] + Nickel [cytosol]

7. Cobalt (Co+2) transport via diffusion (extracellular to cytoplasm) (COBALTt5)
   Co2+ [cytosol] <-> Co2+ [extracellular space]

8. Chromate transport out via proton antiport (CRO4t3)
   H+ [extracellular space] + Chromate [cytosol] -> H+ [cytosol] + Chromate [extracellular space]

9. Cytosine transport in via proton symport (CSNt2)
   Cytosine [extracellular space] + H+ [extracellular space] -> Cytosine [cytosol] + H+ [cytosol]

10. Copper export via ATPase (Cut1), EC 3.6.3.4
   ATP [cytosol] + Cu2+ [cytosol] + H2O [cytosol] -> ADP [cytosol] + H+ [cytosol] + Phosphate [cytosol] + Cu2+ [extracellular space]
   Genes: WP_082781080.1

11. Diacetyl transport out via proton antiport (DACTt3)
   H+ [extracellular space] + Diacetyl [cytosol] -> H+ [cytosol] + Diacetyl [extracellular space]

12. Dodecanoate transport via proton symport (DDCAt2pp)
   Dodecanoate (n-C12:0) [periplasm] + H+ [periplasm] -> Dodecanoate (n-C12:0) [cytosol] + H+ [cytosol]

13. DTMP transport inout via proton symport (DTMPt6)
   DTMP [extracellular space] + H+ [extracellular space] <-> DTMP [cytosol] + H+ [cytosol]

14. Iron (II) transport via ABC system (FE2abc)
   ATP [cytosol] + H2O [cytosol] + Fe2+ [extracellular space] -> ADP [cytosol] + Fe2+ [cytosol] + H+ [cytosol] + Phosphate [cytosol]
   Genes: WP_068631344.1

15. D-galacturonate transport via proton symport, reversible (GALURt2r)
   D-Galacturonate [extracellular space] + H+ [extracellular space] <-> D-Galacturonate [cytosol] + H+ [cytosol]
   Genes: WP_068629350.1

16. D-gluconate transport via proton symport, reversible (GLCNt2r)
   D-Gluconate [extracellular space] + H+ [extracellular space] <-> D-Gluconate [cytosol] + H+ [cytosol]

17. D-glucuronate transport via proton symport, reversible (GLCURt2r)
   D-Glucuronate [extracellular space] + H+ [extracellular space] <-> D-Glucuronate [cytosol] + H+ [cytosol]
   Genes: WP_068629350.1

18. Glucan transport via ATP transporter (GLUCAN2abc)
   ATP [cytosol] + H2O [cytosol] + Beta-1,3/1,4-glucan (Barley, n=6, Glc beta1->3,4 Glc) [extracellular space] -> ADP [cytosol] + H+ [cytosol] + Phosphate [cytosol] + Beta-1,3/1,4-glucan (Barley, n=6, Glc beta1->3,4 Glc) [cytosol]

19. Glucan transport via ATP transporter (GLUCANabc)
   ATP [cytosol] + H2O [cytosol] + Beta-1,3/1,4-glucan (Barley, n=4, Glc beta1->3,4 Glc) [extracellular space] -> ADP [cytosol] + H+ [cytosol] + Phosphate [cytosol] + Beta-1,3/1,4-glucan (Barley, n=4, Glc beta1->3,4 Glc) [cytosol]

20. L glutamate transport via proton symport  reversible (GLUt2r)
   L-Glutamate [extracellular space] + H+ [extracellular space] <-> L-Glutamate [cytosol] + H+ [cytosol]
   Genes: WP_068629977.1

21. Na+/glutamate symport (GLUt4)
   L-Glutamate [extracellular space] + Sodium [extracellular space] -> L-Glutamate [cytosol] + Sodium [cytosol]
   Genes: WP_068629977.1

22. Hexadecanoate transport via proton symport (HDCAt2pp)
   H+ [periplasm] + Hexadecanoate (n-C16:0) [periplasm] -> H+ [cytosol] + Hexadecanoate (n-C16:0) [cytosol]

23. Mercury transport (HGt)
   Hg2+ [extracellular space] <-> Hg2+ [cytosol]

24. L-isoleucine transport via ABC system (ILEabc)
   ATP [cytosol] + H2O [cytosol] + L-Isoleucine [extracellular space] -> ADP [cytosol] + H+ [cytosol] + L-Isoleucine [cytosol] + Phosphate [cytosol]
   Genes: WP_068631124.1 and WP_068631126.1 and WP_068631137.1 and WP_082780701.1 and WP_082781051.1

25. Inositol transport in via proton symport (INSTt2)
   H+ [extracellular space] + Myo-Inositol [extracellular space] <-> H+ [cytosol] + Myo-Inositol [cytosol]

26. L-leucine transport via ABC system (LEUabc)
   ATP [cytosol] + H2O [cytosol] + L-Leucine [extracellular space] -> ADP [cytosol] + H+ [cytosol] + L-Leucine [cytosol] + Phosphate [cytosol]
   Genes: WP_068631124.1 and WP_068631126.1 and WP_068631137.1 and WP_082780701.1 and WP_082781051.1

27. L LACt3 (L_LACt3)
   L-Lactate [cytosol] + H+ [extracellular space] -> H+ [cytosol] + L-Lactate [extracellular space]
   Genes: WP_068629116.1

28. Laminoribiose transport via ABC-transporter (LMN2abc)
   ATP [cytosol] + H2O [cytosol] + Laminaribiose [extracellular space] -> ADP [cytosol] + H+ [cytosol] + Phosphate [cytosol] + Laminaribiose [cytosol]

29. Maltose transport via ABC system (MALTabc), EC 3.6.3.19
   ATP [cytosol] + H2O [cytosol] + Maltose [extracellular space] -> ADP [cytosol] + H+ [cytosol] + Maltose [cytosol] + Phosphate [cytosol]

30. Magnesium transport in/out via permease (no H+) (MGt5)
   Magnesium [extracellular space] -> Magnesium [cytosol]
   Genes: WP_068630884.1

31. O-antigen unit (O5) translocase (OAO5t3pp)
   H+ [periplasm] + Undecaprenyl diphosphate galactose-rhamnose-mannose-abequose-acetyl [cytosol] -> H+ [cytosol] + Undecaprenyl diphosphate galactose-rhamnose-mannose-abequose-acetyl [periplasm]

32. O-antigen unit (O5) translocase (OAO5t3ex)
   Undecaprenyl diphosphate galactose-rhamnose-mannose-abequose-acetyl [periplasm] -> Undecaprenyl diphosphate galactose-rhamnose-mannose-abequose-acetyl [extracellular space]

33. Octadecanoate transport via proton symport (OCDCAt2pp)
   H+ [periplasm] + Octadecanoate (n-C18:0) [periplasm] -> H+ [cytosol] + Octadecanoate (n-C18:0) [cytosol]

34. Phosphate transport via ABC system (PIabc), EC 3.6.3.27
   ATP [cytosol] + H2O [cytosol] + Phosphate [extracellular space] -> ADP [cytosol] + H+ [cytosol] + 2 Phosphate [cytosol]
   Genes: WP_068629202.1 and WP_068629290.1 and WP_082780807.1 and WP_082780825.1

35. Phosphate transport in/out via three Na+ symporter (PIt7)
   3 Sodium [extracellular space] + Phosphate [extracellular space] -> 3 Sodium [cytosol] + Phosphate [cytosol]
   Genes: WP_068628537.1

36. Sulfate transport in via proton symport (SO4t2)
   H+ [extracellular space] + Sulfate [extracellular space] -> H+ [cytosol] + Sulfate [cytosol]
   Genes: WP_082781046.1

37. Spermidine transport via ABC system (SPMDabc), EC 3.6.3.31
   ATP [cytosol] + H2O [cytosol] + Spermidine [extracellular space] -> ADP [cytosol] + H+ [cytosol] + Phosphate [cytosol] + Spermidine [cytosol]

38. Thymine transport inout via proton symport (THMt6)
   H+ [extracellular space] + Thymine [extracellular space] <-> H+ [cytosol] + Thymine [cytosol]

39. Tetradecanoate transport via proton symport (TTDCAt2pp)
   H+ [periplasm] + Tetradecanoate (n-C14:0) [periplasm] -> H+ [cytosol] + Tetradecanoate (n-C14:0) [cytosol]

40. L-valine transport via ABC system (VALabc)
   ATP [cytosol] + H2O [cytosol] + L-Valine [extracellular space] -> ADP [cytosol] + H+ [cytosol] + Phosphate [cytosol] + L-Valine [cytosol]
   Genes: WP_068631124.1 and WP_068631126.1 and WP_068631137.1 and WP_082780701.1 and WP_082781051.1

41. Xylotriose ABC transport (XYL3abc)
   ATP [cytosol] + H2O [cytosol] + Xylotriose [extracellular space] -> ADP [cytosol] + H+ [cytosol] + Phosphate [cytosol] + Xylotriose [cytosol]

42. Oligo-xylan ABC transport (XYLANabc)
   ATP [cytosol] + H2O [cytosol] + Xylan (4 backbone units, 1 glcur side chain) [extracellular space] -> ADP [cytosol] + H+ [cytosol] + Phosphate [cytosol] + Xylan (4 backbone units, 1 glcur side chain) [cytosol]

43. Xylobiose ABC transport (XYLBabc)
   ATP [cytosol] + H2O [cytosol] + Xylobiose [extracellular space] -> ADP [cytosol] + H+ [cytosol] + Phosphate [cytosol] + Xylobiose [cytosol]